KBase model GCF_000517625.1: Terpenoid backbone biosynthesis
Organism: Halostagnicola larsenii XH-48
10 reactions and 7 genes.
The model file names no subsystems; reactions are grouped by the subsystem or pathway that their identifiers have in BiGG, VMH, KEGG or MetaCyc, so a group may be only a fragment of its pathway.

- 2 NADPH + 2 H+ + HMG-CoA → 2 NADP + CoA + Mevalonic acid in the cytosol. (R)-Mevalonate:NADP+ oxidoreductase (CoA acylating) (EC 1.1.1.34), no gene assigned.
- ATP + Mevalonic acid ⇌ ADP + H+ + 5-phosphomevalonate in the cytosol. ATP:(R)-mevalonate 5-phosphotransferase (EC 2.7.1.36), encoded by mvk [HALLA_RS08590].
- ATP + H+ + 5-phosphomevalonate → ADP + 5-diphosphomevalonate in the cytosol. ATP:(R)-5-phosphomevalonate phosphotransferase (EC 2.7.4.2), no gene assigned.
- ATP + 5-diphosphomevalonate → ADP + Phosphate + CO2 + Isopentenyldiphosphate in the cytosol. ATP:(R)-5-diphosphomevalonate carboxy-lyase (adding ATP; isopentenyl-diphosphate-forming) (EC 4.1.1.33), encoded by mvaD [HALLA_RS03975].
- Isopentenyldiphosphate + Farnesyldiphosphate → PPi + H+ + Geranylgeranyl diphosphate in the cytosol. trans,trans-Farnesyl-diphosphate:isopentenyl-diphosphate farnesyltranstransferase (EC 2.5.1.29), encoded by HALLA_RS11590 and idsA3 [HALLA_RS08605].
- Isopentenyldiphosphate ⇌ DMAPP in the cytosol. Isopentenyl-diphosphate delta3-delta2-isomerase (EC 5.3.3.2), encoded by HALLA_RS03740 or fni [HALLA_RS13765].
- Isopentenyldiphosphate + DMAPP → PPi + H+ + Geranyldiphosphate in the cytosol. Dimethylallyl-diphosphate:isopentenyl-diphosphate (EC 2.5.1.1), encoded by HALLA_RS11590 and idsA3 [HALLA_RS08605].
- Isopentenyldiphosphate + Geranyldiphosphate → PPi + H+ + Farnesyldiphosphate in the cytosol. Geranyl-diphosphate:isopentenyl-diphosphate geranyltrans-transferase (EC 2.5.1.10), encoded by HALLA_RS11590 and idsA3 [HALLA_RS08605].
- 8 Isopentenyldiphosphate + Farnesyldiphosphate ⇌ 8 PPi + 8 H+ + Bactoprenyl diphosphate in the cytosol. Undecaprenyl diphosphate synthase (EC 2.5.1.31), encoded by HALLA_RS11485.
- 3 Isopentenyldiphosphate + Farnesyldiphosphate → 3 PPi + 3 H+ + all-trans-Hexaprenyl diphosphate in the cytosol. (2E,6E)-farnesyl-diphosphate:isopentenyl-diphosphate farnesyltranstransferase (adding 3 isopentenyl units) (EC 2.5.1.83), no gene assigned.

Genes: HALLA_RS11590, idsA3, HALLA_RS03740, fni, mvaD, mvk, HALLA_RS11485